Organism: Arabidopsis thaliana
Source: MapMan bin assignment (MapMan store resource 532)

Genes assigned to this bin (1):
- RBR1 (retinoblastoma-related 1)

MapMan bin: Cell division > cell cycle organisation > cell cycle control > key regulatory protein (RBR)
Identifier: 13.2.1.4
Parent bin: Cell division > cell cycle organisation > cell cycle control
